# RNA biosynthesis > transcriptional regulation > C2C2 transcription factor superfamily > GATA trancription factor families

Organism: Tripterygium wilfordii
Source: MapMan bin assignment (PLAZA 5.0)

RNA biosynthesis > transcriptional regulation > C2C2 transcription factor superfamily > GATA trancription factor families > transcription factor (A/B-GATA) (35):
TWI09G0287, TWI09G1027, TWI12G0164, TWI12G1239, TWI14G0510, TWI15G0585, TWI18G1413, TWI31G0074, TWI31G0234, TWI31G0394, TWI32G0147, TWI34G0236, TWI34G0309, TWI34G0815, TWI36G0181, TWI38G1294, TWI39G0131, TWI53G1518, TWI53G1656, TWI53G1841, TWI59G0482, TWI60G0261, TWI60G0740, TWI63G0009, TWI63G0044,
TWI63G0165, TWI63G1310, TWI73G0918, TWI73G0953, TWI73G1295, TWI75G0780, TWI75G1702, TWI79G0799, TWI79G0969, TWI79G1738

RNA biosynthesis > transcriptional regulation > C2C2 transcription factor superfamily > GATA trancription factor families > transcription factor (C-GATA) (5):
TWI12G0077, TWI14G0185, TWI36G0049, TWI56G0092, TWI56G0928

RNA biosynthesis > transcriptional regulation > C2C2 transcription factor superfamily > GATA trancription factor families > transcription factor (D-GATA) (3):
TWI15G0045, TWI60G0483, TWI81G0758

Identifier: 15.5.1.3
Parent bin: RNA biosynthesis > transcriptional regulation > C2C2 transcription factor superfamily
Child terms with annotated genes: RNA biosynthesis > transcriptional regulation > C2C2 transcription factor superfamily > GATA trancription factor families > transcription factor (A/B-GATA) (35); RNA biosynthesis > transcriptional regulation > C2C2 transcription factor superfamily > GATA trancription factor families > transcription factor (C-GATA) (5); RNA biosynthesis > transcriptional regulation > C2C2 transcription factor superfamily > GATA trancription factor families > transcription factor (D-GATA) (3)
